Organism: Pedobacter psychrodurus. Proteins placed by automatic annotation (unreviewed entries).

Member: starch synthase (EC 2.4.1.21). Genes: glgA (EZ456_14850, A0A4V2MQS5)
  [(1->4)-alpha-D-glucosyl](n) + ADP-alpha-D-glucose = [(1->4)-alpha-D-glucosyl](n+1) + ADP + H(+) [RHEA:18189]
Other members. Genes: glgB (EZ456_02405, A0A4R0Q055)

Pathway: glycogen biosynthesis (glycan biosynthesis) in Pedobacter psychrodurus.
